FMN biosynthesis in Moraxella macacae 0408225

Class: Cofactor biosynthesis. Proteins placed by automatic annotation (unreviewed entries).

Sub-pathway: FMN from riboflavin (ATP route)
Step 1 of 1: riboflavin kinase (EC 2.7.1.26); FAD synthase (EC 2.7.7.2). Genes: MOMA_00940 (L2F8Y5)
  riboflavin + ATP = FMN + ADP + H(+) [RHEA:14357]
  FMN + ATP + H(+) = FAD + diphosphate [RHEA:17237]
